Carbohydrates and related molecules in Lactobacillus manihotivorans DSM 13343 JCM 12514
Subsystem of EMBL GEMs Lactobacillus manihotivorans DSM 13343 JCM 12514, a genome-scale metabolic model of Lactobacillus manihotivorans DSM 13343 JCM 12514. It holds 12 reactions and 9 genes.
The model file names no subsystems; reactions are grouped by the subsystem or pathway that their identifiers have in BiGG, VMH, KEGG or MetaCyc, so a group may be only a fragment of its pathway.

1. Arabinose reductase (ARABRr), EC 1.1.1.2, 1.1.1.21
   L-Arabinose + H+ + Nicotinamide adenine dinucleotide phosphate - reduced <-> Nicotinamide adenine dinucleotide phosphate + L Arabinitol  (cytosol)
   Genes: WP_054718727.1

2. Beta glucosidase  cellobiose (BG_CELLB), EC 3.2.1.21, 3.2.1.74
   H2O + Cellobiose -> 2 D-Glucose  (extracellular space)
   Genes: WP_056963089.1

3. Beta glucosidase  methyl alpha D glucoside (BG_MADG), EC 3.2.1.21
   H2O + Alpha Methyl D glucoside -> D-Glucose + Methanol  (extracellular space)
   Genes: WP_056963089.1

4. Beta glucosidase (BG_MBDG), EC 3.2.1.21
   H2O + Beta Methylglucoside -> D-Glucose + Methanol  (extracellular space)
   Genes: WP_056963089.1

5. Glucarate dehydratase (GLCRD_1), EC 4.2.1.40
   D-Glucarate -> H2O + 5 Dehydro 4 deoxy D glucarate  (cytosol)
   Genes: WP_056963225.1

6. 5 dehydro 4 deoxyglucarate aldolase (GLCRAL_1), EC 4.1.2.20
   5 Dehydro 4 deoxy D glucarate -> Pyruvate + 2 Hydroxy 3 oxopropanoate  (cytosol)

7. 2 hydroxy 3 oxopropionate reductase  NAD (HOXPRx), EC 1.1.1, 1.1.1.60
   (R)-Glycerate + Nicotinamide adenine dinucleotide <-> H+ + Nicotinamide adenine dinucleotide - reduced + 2 Hydroxy 3 oxopropanoate  (cytosol)
   Genes: WP_056962201.1

8. Glyoxalate carboligase (GLXCBL), EC 4.1.1.47
   2 Glyoxylate + H+ -> CO2 + 2 Hydroxy 3 oxopropanoate  (cytosol)
   Genes: WP_056962434.1

9. Gluconokinase (GNKr), EC 2.7.1.12
   ATP + D Gluconate -> 6-Phospho-D-gluconate + ADP + H+  (cytosol)
   Genes: WP_056962205.1

10. Maltodextrin glucosidase  dextrin (MLTG6)
   2 H2O + Dextrin -> 2 D-Glucose  (cytosol)
   Genes: WP_056963887.1

11. B phosphoglucomutase (PGMT_B), EC 5.4.2.6
   Beta D glucose 6 phosphate <-> Beta D Glucose 1 phosphate  (cytosol)
   Genes: WP_054717187.1

12. Salicin 6 phosphate glucohydrolase (S6PG), EC 3.2.1.86
   H2O + Salicin 6-phosphate -> D-Glucose 6-phosphate + 2 Hydroxymethyl phenol  (cytosol)
   Genes: WP_056964282.1

Genes: WP_054718727.1, WP_056963089.1, WP_056963225.1, WP_056962434.1, WP_056962205.1, WP_056962201.1, WP_056963887.1, WP_054717187.1, WP_056964282.1